Organism: Salvia bowleyana
Source: MapMan bin assignment (PLAZA 5.0)

MnmA pathway (1):
SalBow5G0100

GTPase (1):
SalBow7G0210

MapMan bin: RNA processing > organelle machinery > RNA modification > tRNA modification
Identifier: 16.11.3.1
Parent bin: RNA processing > organelle machinery > RNA modification
Child terms with annotated genes: RNA processing > organelle machinery > RNA modification > tRNA modification > MnmA pathway (1); RNA processing > organelle machinery > RNA modification > tRNA modification > GTPase (TrmE) (1)
